Organism: Sphingobacterium yanglingense. Proteins placed by automatic annotation (unreviewed entries).

Member: ribonucleoside-diphosphate reductase (EC 1.17.4.1). Genes: CLV99_3463 (A0A4R6WDA3), CLV99_3464 (A0A4V3DDC0)
  a 2'-deoxyribonucleoside 5'-diphosphate + [thioredoxin]-disulfide + H2O = a ribonucleoside 5'-diphosphate + [thioredoxin]-dithiol [RHEA:23252]

Pathway: DNA replication (genetic information processing) in Sphingobacterium yanglingense.
